Organism: Aegilops tauschii
Source: MapMan bin assignment (PLAZA 5.0)

Genes assigned to this bin (19):
AET3Gv20198400 AET7Gv20013500 AET4Gv20258800 AET4Gv20887200 AET4Gv20830400 AET5Gv20019400 AET5Gv20012800 AET5Gv20012900 AET1Gv20630000 AET2Gv20136900 AET2Gv20018700 AET2Gv20425500 AET5Gv20019300 AET1Gv20075400 AET5Gv20019600 AET2Gv20057900 AET3Gv20042900 AET5Gv20012700 AET2Gv20058600

MapMan bin: Lipid metabolism > phytosterol biosynthesis > plant sterol pathway > obtusifoliol 14-alpha demethylase
Identifier: 5.5.1.2
Parent bin: Lipid metabolism > phytosterol biosynthesis > plant sterol pathway
